EMBL GEMs Pseudomonas xinjiangensis NRRL B 51270: Glycine and Serine Metabolism
Organism: Pseudomonas xinjiangensis NRRL B 51270
8 reactions and 9 genes.
The model file names no subsystems; reactions are grouped by the subsystem or pathway that their identifiers have in BiGG, VMH, KEGG or MetaCyc, so a group may be only a fragment of its pathway.

1. D-serine dehydrogenase (DSERDHr)
   NADP+ + D-Serine <-> 2-Aminomalonate semialdehyde + H+ + NADPH  (cytosol)
   Genes: WP_093393548.1

2. L-serine dehydrogenase (LSERDHr), EC 1.1.1.276
   NADP+ + L-Serine <-> 2-Aminomalonate semialdehyde + H+ + NADPH  (cytosol)
   Genes: WP_093393548.1

3. Phosphoglycerate dehydrogenase (PGCD), EC 1.1.1.95
   3-Phospho-D-glycerate + NAD+ -> 3-Phosphohydroxypyruvate + H+ + NADH  (cytosol)
   Genes: WP_093391103.1 or WP_093392899.1

4. Phosphoserine transaminase (PSERT), EC 2.6.1.52
   3-Phosphohydroxypyruvate + L-Glutamate -> 2-Oxoglutarate + O-Phospho-L-serine  (cytosol)
   Genes: WP_093393580.1

5. Phosphoserine phosphatase (L-serine) (PSP_L), EC 3.1.3.3
   H2O + O-Phospho-L-serine -> Phosphate + L-Serine  (cytosol)
   Genes: WP_093391192.1 or WP_093391276.1 or WP_093391544.1

6. Glycine hydroxymethyltransferase, reversible (GHMT2r), EC 2.1.2.1
   L-Serine + 5,6,7,8-Tetrahydrofolate <-> Glycine + H2O + 5,10-Methylenetetrahydrofolate  (cytosol)
   Genes: WP_093391499.1

7. Glycine C-acetyltransferase (GLYAT), EC 2.3.1.37
   Acetyl-CoA + Glycine <-> L-2-Amino-3-oxobutanoate + CoA  (cytosol)

8. D-serine deaminase (SERD_D), EC 4.3.1.18
   D-Serine -> Ammonium + Pyruvate  (cytosol)
   Genes: WP_093392835.1